Pathway: RNA degradation - Mus caroli (Ryukyu mouse)
KEGG pathway mcal03018
Organism: Mus caroli (Ryukyu mouse) (Eukaryotes > Animals > Mammals > Rodents)
Projected from a reference pathway through KEGG orthologs, so not all of it need apply to this organism.
Class: Genetic Information Processing > Folding, sorting and degradation

The correct processing, quality control and turnover of cellular RNA molecules are critical to many aspects in the expression of genetic information. In eukaryotes, two major pathways of mRNA decay exist and both pathways are initiated by poly(A) shortening of the mRNA. In the 5' to 3' pathway, this is followed by decapping which then permits the 5' to 3' exonucleolytic degradation of transcripts. In the 3' to 5' pathway, the exosome, a large multisubunit complex, plays a key role. The exosome exists in archaeal cells, too. In bacteria, endoribonuclease E, a key enzyme involved in RNA decay and processing, organizes a protein complex called degradosome. RNase E or R interacts with the phosphate-dependent exoribonuclease polynucleotide phosphorylase, DEAD-box helicases, and additional factors in the RNA-degrading complex.

Interactions and regulation (reference wiring, genes placed by orthology)
* Key: -> activation, -| inhibition, => induced expression, =| repressed expression, --- binding, -+- dissociation, ..> indirect effect, -/- lost interaction, ... state change.
* Pan2 --- Pan3
* Pabpc5 group (Pabpc5, Pabpc1l, Pabpc4l, Pabpc4, Pabpc1, Pabpc1l2b, 110291485 [PABPC]) --- Btg2 group (Btg2, Btg4, Btg1, Tob1, Tob2, Btg3)
* Pabpc5 group -> Pan3 (binding/association)
* Pabpc5 group -> Cnot7/Cnot8

Genes
* Pfkl (110302996): ATP-dependent 6-phosphofructokinase, liver type [K00850; EC 2.7.1.11]
* Pfkp (110307877): ATP-dependent 6-phosphofructokinase, platelet type isoform X1 [K00850; EC 2.7.1.11]
* Pfkm (110310722): ATP-dependent 6-phosphofructokinase, muscle type isoform X2 [K00850; EC 2.7.1.11]
* Pnpt1 (110304831): polyribonucleotide nucleotidyltransferase [K00962; EC 2.7.7.8]
* Pnldc1 (110284098): poly(A)-specific ribonuclease [K01148; EC 3.1.13.4]
* Parn (110311785): poly(A)-specific ribonuclease [K01148; EC 3.1.13.4]
* Eno1 (110292258): alpha-enolase isoform X1 [K01689; EC 4.2.1.11]
* Eno2 (110296282): gamma-enolase [K01689; EC 4.2.1.11]
* Eno3 (110305572): beta-enolase [K01689; EC 4.2.1.11]
* 110288245: non-canonical poly(A) RNA polymerase PAPD5/7 [K03514; EC 2.7.7.19]
* Tent4b (110299862): non-canonical poly(A) RNA polymerase PAPD5/7 [K03514; EC 2.7.7.19]
* Tent4a (110307702): non-canonical poly(A) RNA polymerase PAPD5/7 [K03514; EC 2.7.7.19]
* Exosc9 (110291471): exosome complex component RRP45 [K03678]
* Exosc2 (110289526): exosome complex component RRP4 [K03679]
* Hspa9 (110284428): stress-70 protein, mitochondrial [K04043]
* Hspd1 (110302819): 60 kDa heat shock protein, mitochondrial [K04077; EC 5.6.1.7]
* Exosc1 (110285665): exosome complex component CSL4 [K07573]
* Cnot4 (110295969): CCR4-NOT transcription complex subunit 4 isoform X1 [K10643; EC 2.3.2.27]
* Exosc4 (110310518): exosome complex component RRP41 [K11600]
* Pan2 (110302880): PAB-dependent poly(A)-specific ribonuclease subunit 2 [K12571; EC 3.1.13.4]
* Pan3 (110294997): PAB-dependent poly(A)-specific ribonuclease subunit 3 [K12572]
* Cnot3 (110299110): CCR4-NOT transcription complex subunit 3 [K12580]
* Cnot7 (110299654): CCR4-NOT transcription complex subunit 7/8 [K12581]
* Cnot8 (110305812): CCR4-NOT transcription complex subunit 7/8 [K12581]
* Dis3 (110309038): exosome complex exonuclease DIS3/RRP44 [K12585; EC 3.1.13.-]
* Exosc8 (110291687): exosome complex component RRP43 [K12586]
* Exosc6 (110300427): exosome complex component MTR3 [K12587]
* Exosc7 (110301628): exosome complex component RRP42 [K12589]
* Exosc5 (110297862): exosome complex component RRP46 [K12590]
* Exosc10 (110292788): exosome complex exonuclease RRP6 [K12591; EC 3.1.13.-]
* C1d (110305258): exosome complex protein LRP1 [K12592]
* Mphosph6 (110300529): M-phase phosphoprotein 6, animal type [K12593]
* Zcchc7 (110292873): protein AIR1/2 [K12597]
* Mtrex (110307553): ATP-dependent RNA helicase DOB1 [K12598; EC 5.6.2.6]
* Skic2 (110312412): antiviral helicase SKI2 [K12599; EC 5.6.2.6]
* Skic3 (110308244): superkiller protein 3 [K12600]
* Skic8 (110301365): WD repeat-containing protein 61 [K12602]
* Cnot6l (110294221): CCR4-NOT transcription complex subunit 6 [K12603; EC 3.1.13.4]
* Cnot6 (110305259): CCR4-NOT transcription complex subunit 6 [K12603; EC 3.1.13.4]
* Cnot1 (110300884): CCR4-NOT transcription complex subunit 1 [K12604]
* Cnot2 (110303179): CCR4-NOT transcription complex subunit 2 [K12605]
* Cnot9 (110300611): CCR4-NOT transcription complex subunit 9 [K12606]
* Cnot10 (110301312): CCR4-NOT transcription complex subunit 10 [K12607]
* Dcp1a (110309493): mRNA-decapping enzyme 1A isoform X1 [K12610; EC 3.-.-.-]
* Dcp1b (110295756): mRNA-decapping enzyme 1B [K12611; EC 3.-.-.-]
* Dcp2 (110284794): mRNA-decapping enzyme subunit 2 [K12613; EC 3.6.1.62]
* Ddx6 (110302251): probable ATP-dependent RNA helicase DDX6 [K12614; EC 5.6.2.7]
* Edc3 (110301272): enhancer of mRNA-decapping protein 3 [K12615]
* Edc4 (110299731): enhancer of mRNA-decapping protein 4 [K12616]
* Patl1 (110285521): DNA topoisomerase 2-associated protein PAT1 [K12617]
* Xrn1 (110302417): 5'-3' exoribonuclease 1 [K12618; EC 3.1.13.-]
* Xrn2 (110310241): 5'-3' exoribonuclease 2 isoform X1 [K12619; EC 3.1.13.-]
* Lsm1 (110299919): U6 snRNA-associated Sm-like protein LSm1 [K12620]
* Lsm2 (110312699): U6 snRNA-associated Sm-like protein LSm2 isoform X1 [K12621]
* Lsm3 (110295715): U6 snRNA-associated Sm-like protein LSm3 [K12622]
* Lsm4 (110300133): U6 snRNA-associated Sm-like protein LSm4 [K12623]
* Lsm5 (110296825): U6 snRNA-associated Sm-like protein LSm5 [K12624]
* Lsm6 (110300290): U6 snRNA-associated Sm-like protein LSm6 [K12625]
* Lsm7 (110303621): U6 snRNA-associated Sm-like protein LSm7 isoform X2 [K12626]
* Lsm8 (110296848): LSM8 homolog, U6 small nuclear RNA associated [K12627]
* 110312627: U6 snRNA-associated Sm-like protein LSm8 [K12627]
* Pabpc5 (110287041): polyadenylate-binding protein [K13126]
* Pabpc1l (110289687): polyadenylate-binding protein [K13126]
* 110291485: polyadenylate-binding protein [K13126]
* Pabpc4l (110291610): polyadenylate-binding protein [K13126]
* Pabpc4 (110292668): polyadenylate-binding protein [K13126]
* Pabpc1 (110310415): polyadenylate-binding protein [K13126]
* Pabpc1l2b (115030104): polyadenylate-binding protein [K13126]
* Dhx36 (110291284): ATP-dependent RNA helicase DHX36 [K14442; EC 5.6.2.6]
* Btg2 (110297244): protein Tob/BTG [K14443]
* Btg4 (110301661): protein Tob/BTG [K14443]
* Btg1 (110303183): protein Tob/BTG [K14443]
* Tob1 (110306038): protein Tob/BTG [K14443]
* Tob2 (110310700): protein Tob/BTG [K14443]
* Btg3 (110311605): protein Tob/BTG [K14443]
* Nudt16 (110301710): U8 snoRNA-decapping enzyme isoform X1 [K16855; EC 3.6.1.62, 3.6.1.64]
* 110301971: U8 snoRNA-decapping enzyme-like [K16855; EC 3.6.1.62, 3.6.1.64]
* Dis3l (110301179): DIS3-like exonuclease 1 [K18681; EC 3.1.13.-]
